Hippo signaling pathway - multiple species - Macaca nemestrina (pig-tailed macaque)
KEGG pathway mni04392
Organism: Macaca nemestrina (pig-tailed macaque) (Eukaryotes > Animals > Mammals > Primates)
Genes are placed on KEGG's reference pathway by orthology. The organism may not use every step.
Class: Environmental Information Processing > Signal transduction

Interactions and regulation (reference wiring, genes placed by orthology)
Key: -> activation, -| inhibition, => induced expression, =| repressed expression, --- binding, -+- dissociation, ..> indirect effect, -/- lost interaction, ... state change.
DCHS2/DCHS1 -> the complex of WWC1 + NF2 + FRMD1/FRMD6 (indirect effect)
RASSF1 -> STK3
STK3 -> LATS1/LATS2; MOB1A/MOB1B (phosphorylation)
LATS1/LATS2 -| YAP1/WWTR1 (phosphorylation)
RASSF6 -| STK3
FAT4 -> the complex of WWC1 + NF2 + FRMD1/FRMD6 (indirect effect)
CSNK1E -> the complex of WWC1 + NF2 + FRMD1/FRMD6 (indirect effect)
WWC1 -> the complex of SAV1 + STK3 (indirect effect)
RASSF2/RASSF4 -| STK3
LATS1/LATS2 -| YAP1 (phosphorylation)
LIMD1/WTIP/AJUBA -| SAV1; LATS1/LATS2
YAP1/WWTR1 --- TEAD3 group (TEAD3, TEAD4, TEAD1, TEAD2)
DCHS2/DCHS1 -> the complex of WWC1 + NF2 (indirect effect)
FAT4 -> the complex of WWC1 + NF2 (indirect effect)
CSNK1E -> the complex of WWC1 + NF2 (indirect effect)
WWC1 -> the complex of SAV1 + STK3 (indirect effect)
YAP1 --- TEAD3 group
LATS1/LATS2 -| YAP1
PAK1 -> TEAD3 group (indirect effect)

Genes
PAK1 (105468800): serine/threonine-protein kinase PAK 1 isoform X1 [K04409; EC 2.7.11.1]
STK3 (105476082): serine/threonine kinase 3 [K04412]
MOB1A (105465283): MOB kinase activator 1 [K06685]
MOB1B (105477327): MOB kinase activator 1 [K06685]
LATS1 (105489007): serine/threonine-protein kinase LATS1 isoform X1 [K08791; EC 2.7.11.1]
LATS2 (105490304): serine/threonine-protein kinase LATS2 isoform X1 [K08791; EC 2.7.11.1]
CSNK1E (105464452): casein kinase I isoform X1 [K08960; EC 2.7.11.1]
TEAD3 (105474579): transcriptional enhancer factor [K09448]
TEAD4 (105484130): transcriptional enhancer factor [K09448]
TEAD1 (105486900): transcriptional enhancer factor [K09448]
TEAD2 (105497212): transcriptional enhancer factor [K09448]
RASSF1 (105480486): ras association domain-containing protein 1 isoform X1 [K09850]
RASSF2 (105481565): Ras association domain-containing protein 2/4 [K09851]
RASSF4 (105486580): Ras association domain-containing protein 2/4 [K09851]
RASSF6 (105477303): Ras association domain-containing protein 6 [K09854]
DCHS2 (105463508): protocadherin-16/23 [K16507]
DCHS1 (105488696): protocadherin-16/23 [K16507]
FAT4 (105486113): protocadherin Fat 4 [K16669]
LIMD1 (105480335): LIM domain-containing protein 1 isoform X1 [K16682]
WTIP (105495566): Wilms tumor protein 1-interacting protein isoform X1 [K16682]
AJUBA (105499618): LIM domain-containing protein ajuba isoform X1 [K16682]
NF2 (105487257): merlin isoform X1 [K16684]
WWC1 (105480821): protein KIBRA [K16685]
SAV1 (105481837): scaffold protein salvador [K16686]
YAP1 (105493722): transcriptional coactivator YAP1 [K16687]
WWTR1 (105463670): WW domain-containing transcription regulator protein 1 [K16820]
FRMD1 (105487587): FERM domain-containing protein 1 [K16821]
FRMD6 (105481827): FERM domain-containing protein 6 [K16822]
